UMP biosynthesis via de novo pathway in Halapricum salinum

Class: Pyrimidine metabolism. Proteins placed by automatic annotation (unreviewed entries).

Sub-pathway: (S)-dihydroorotate from bicarbonate
Step 1 of 3: carbamoyl-phosphate synthase (glutamine-hydrolyzing) (EC 6.3.5.5); glutaminase (EC 3.5.1.2). Genes: carA (DV733_10135, A0A4D6HFN3)
  hydrogencarbonate + L-glutamine + 2 ATP + H2O = carbamoyl phosphate + L-glutamate + 2 ADP + phosphate + 2 H(+) [RHEA:18633]
  L-glutamine + H2O = L-glutamate + NH4(+) [RHEA:15889]
Step 1 of 3: carbamoyl-phosphate synthase (glutamine-hydrolyzing) (EC 6.3.5.5); carbamoyl-phosphate synthase (ammonia) (EC 6.3.4.16). Genes: carB (DV733_10015, A0A4D6HEG6)
  hydrogencarbonate + L-glutamine + 2 ATP + H2O = carbamoyl phosphate + L-glutamate + 2 ADP + phosphate + 2 H(+) [RHEA:18633]
  hydrogencarbonate + NH4(+) + 2 ATP = carbamoyl phosphate + 2 ADP + phosphate + 2 H(+) [RHEA:18029]
Step 2 of 3: aspartate carbamoyltransferase (EC 2.1.3.2). Genes: pyrB (DV733_13895, A0A4D6HGM2)
  carbamoyl phosphate + L-aspartate = N-carbamoyl-L-aspartate + phosphate + H(+) [RHEA:20013]
Step 3 of 3: dihydroorotase (EC 3.5.2.3). Genes: pyrC (DV733_04780, A0A4D6HAQ8)
  (S)-dihydroorotate + H2O = N-carbamoyl-L-aspartate + H(+) [RHEA:24296]

Sub-pathway: orotate from (S)-dihydroorotate (quinone route)
Step 1 of 1: dihydroorotate dehydrogenase (quinone) (EC 1.3.5.2). Genes: pyrD (DV733_07465, A0A4D6HC23)
  (S)-dihydroorotate + a quinone = orotate + a quinol [RHEA:30187]

Sub-pathway: UMP from orotate
Step 1 of 2: orotate phosphoribosyltransferase (EC 2.4.2.10). Genes: pyrE (DV733_07525, A0A4D6HD60)
  orotidine 5'-phosphate + diphosphate = orotate + 5-phospho-alpha-D-ribose 1-diphosphate [RHEA:10380]
Step 2 of 2: orotidine-5'-phosphate decarboxylase (EC 4.1.1.23). Genes: pyrF (DV733_03985, A0A4D6HCK1)
  orotidine 5'-phosphate + H(+) = UMP + CO2 [RHEA:11596]
